Protein biosynthesis > organelle machinery > mitochondrial ribosome > large ribosomal subunit proteome > component mtRPL11
Elaeis guineensis, MapMan bin assignment (PLAZA 5.0)

Identifier: 17.7.1.1.11
Parent bin: Protein biosynthesis > organelle machinery > mitochondrial ribosome > large ribosomal subunit proteome

Genes assigned to this bin (1):
- p5.00_sc00083_p0047
